Organism: Pseudocercospora musae. Proteins placed by automatic annotation (unreviewed entries).

Sub-pathway: L-ornithine and urea from L-arginine
Step 1 of 1: arginase (EC 3.5.3.1). Genes: AC579_8265 (A0A139IVW1)
  L-arginine + H2O = urea + L-ornithine [RHEA:20569]

Pathway: urea cycle (nitrogen metabolism) in Pseudocercospora musae.
